TRNA-queuosine biosynthesis in Companilactobacillus heilongjiangensis

Class: tRNA modification. Proteins placed by automatic annotation (unreviewed entries).

Member: tRNA-guanosine(34) preQ1 transglycosylase (EC 2.4.2.29). Genes: tgt (JP39_02660, A0A0K2LAQ5)
  7-aminomethyl-7-carbaguanine + guanosine(34) in tRNA = 7-aminomethyl-7-carbaguanosine(34) in tRNA + guanine [RHEA:24104]
Member: S-adenosylmethionine:tRNA ribosyltransferase-isomerase (EC 2.4.99.17). Genes: queA (JP39_02655, A0A0K2LB03)
  7-aminomethyl-7-carbaguanosine(34) in tRNA + S-adenosyl-L-methionine = epoxyqueuosine(34) in tRNA + adenine + L-methionine + 2 H(+) [RHEA:32155]
